# DNA damage response > homologous recombination repair (HR) > Smc5-Smc6 complex > NSE2-SMC5-SMC6 subcomplex > SUMO-ligase component HYP2/NSE2

Organism: Medicago truncatula
Source: MapMan bin assignment (PLAZA 5.0)

Genes assigned to this bin (1):
- Medtr2g078640

Identifier: 14.3.6.1.3
Parent bin: DNA damage response > homologous recombination repair (HR) > Smc5-Smc6 complex > NSE2-SMC5-SMC6 subcomplex
